One subsystem of EMBL GEMs Nocardioides alpinus CGMCC 1 10697, a genome-scale metabolic model of Nocardioides alpinus CGMCC 1 10697: 4 reactions and 8 genes.
The model file names no subsystems; reactions are grouped by the subsystem or pathway that their identifiers have in BiGG, VMH, KEGG or MetaCyc, so a group may be only a fragment of its pathway.

- Myo-Inositol + NAD+ => H+ + NADH + 2-Inosose in the cytosol. Inositol 2-dehydrogenase (EC 1.1.1.18), encoded by WP_091193603.1.
- Acetoacetate + Succinyl-CoA => Acetoacetyl-CoA + Succinate in the cytosol. 3-oxoacid CoA-transferase (Succinyl-CoA: acetoacetate) (EC 2.8.3.5), encoded by WP_091201076.1 or (WP_091198927.1 and WP_091198928.1).
- Menaquinone 8 [cytosol] + Succinate [cytosol] + 2 H+ [periplasm] => Fumarate [cytosol] + 2 H+ [cytosol] + Menaquinol 8 [cytosol]. Fumarate reductase / succinate dehydrogenase (irreversible) (periplasmic, membrane potential dissipating), encoded by WP_091200035.1 and WP_091200037.1 and WP_091200177.1.
- ATP + Phosphate + Pyruvate => AMP + H+ + Phosphoenolpyruvate + Diphosphate in the cytosol. Pyruvate,phosphate dikinase. (EC 2.7.9.1), encoded by WP_091197286.1.

Subsystem: Central Metabolism